MapMan bin: Chromatin organisation > DNA methylation > RNA-independent DNA methylation > DNA chromomethylase (CMT)
Species: Cucumis sativus
Database: MapMan bin assignment (MapMan store resource 536)
Identifier: 12.5.2.4
Parent bin: Chromatin organisation > DNA methylation > RNA-independent DNA methylation

Genes assigned to this bin (2):
- csav3_1g042250
- csav3_3g001160
